D-alanine biosynthesis in Methylobacterium gossipiicola

Class: Amino-acid biosynthesis. Proteins placed by automatic annotation (unreviewed entries).

Sub-pathway: D-alanine from L-alanine
Step 1 of 1: alanine racemase (EC 5.1.1.1). Genes: SAMN05192565_10525 (A0A1I2SKI5)
  L-alanine = D-alanine [RHEA:20249]
